# Pyruvate metabolism - Delftia sp. Cs1-4
KEGG pathway del00620
Organism: Delftia sp. Cs1-4 (Prokaryotes > Bacteria > Betaproteobacteria > Delftia)
Projected from a reference pathway through KEGG orthologs, so not all of it need apply to this organism.
Class: Metabolism > Carbohydrate metabolism

[Pyruvate oxidation, pyruvate => acetyl-CoA (module M00307, complete in this genome)]
1. Pyruvate + Thiamin diphosphate => 2-(alpha-Hydroxyethyl)thiamine diphosphate. Pyruvate + Thiamin diphosphate <=> 2-(alpha-Hydroxyethyl)thiamine diphosphate + CO2 (R00014, EC 1.2.4.1). Catalysed by pyruvate dehydrogenase E1 component: DelCs14_2819, DelCs14_4164.
2. 2-(alpha-Hydroxyethyl)thiamine diphosphate + Enzyme N6-(lipoyl)lysine <=> [Dihydrolipoyllysine-residue acetyltransferase] S-acetyldihydrolipoyllysine + Thiamin diphosphate (R03270, EC 1.2.4.1). Catalysed by pyruvate dehydrogenase E1 component: DelCs14_2819, DelCs14_4164.
3. [Dihydrolipoyllysine-residue acetyltransferase] S-acetyldihydrolipoyllysine <=> Acetyl-CoA + Enzyme N6-(dihydrolipoyl)lysine. Acetyl-CoA + Enzyme N6-(dihydrolipoyl)lysine <=> CoA + [Dihydrolipoyllysine-residue acetyltransferase] S-acetyldihydrolipoyllysine (R02569, EC 2.3.1.12). Catalysed by pyruvate dehydrogenase E2 component (dihydrolipoyllysine-residue acetyltransferase): DelCs14_2820.
- Alternative to steps 1-3: Pyruvate => Acetyl-CoA. Pyruvate + CoA + NAD+ <=> Acetyl-CoA + CO2 + NADH + H+ (R00209, EC 1.2.1.104). Catalysed by pyruvate dehydrogenase E1 component: DelCs14_2819, DelCs14_4164; dihydrolipoyl dehydrogenase: DelCs14_2782, DelCs14_2821, DelCs14_3326; pyruvate dehydrogenase E2 component (dihydrolipoyllysine-residue acetyltransferase): DelCs14_2820.
4. Enzyme N6-(dihydrolipoyl)lysine <=> Enzyme N6-(lipoyl)lysine. Enzyme N6-(dihydrolipoyl)lysine + NAD+ <=> Enzyme N6-(lipoyl)lysine + NADH + H+ (R07618, EC 1.8.1.4). Catalysed by dihydrolipoyl dehydrogenase: DelCs14_2782, DelCs14_2821, DelCs14_3326.

[Phosphate acetyltransferase-acetate kinase pathway, acetyl-CoA => acetate (module M00579, complete in this genome)]
1. Acetyl-CoA <=> Acetyl phosphate. Acetyl-CoA + Orthophosphate <=> CoA + Acetyl phosphate (R00230, EC 2.3.1.8). Catalysed by phosphate acetyltransferase: DelCs14_5782.
2. Acetyl phosphate <=> Acetate. ATP + Acetate <=> ADP + Acetyl phosphate (R00315, EC 2.7.2.1). Catalysed by acetate kinase: DelCs14_5783.

[CAM (Crassulacean acid metabolism), dark (module M00168, complete in this genome)]
1. Phosphoenolpyruvate + CO2 => Oxaloacetate. Orthophosphate + Oxaloacetate <=> H2O + Phosphoenolpyruvate + CO2 (R00345, EC 4.1.1.31). Catalysed by phosphoenolpyruvate carboxylase: DelCs14_4455.
2. Oxaloacetate <=> (S)-Malate. (S)-Malate + NAD+ <=> Oxaloacetate + NADH + H+ (R00342, EC 1.1.1.37). Catalysed by malate dehydrogenase: DelCs14_4230.

[Further reactions]
- (S)-Malate <=> Pyruvate + CO2. (S)-Malate + NADP+ <=> Pyruvate + CO2 + NADPH + H+ (R00216, EC 1.1.1.40). Catalysed by malate dehydrogenase (oxaloacetate-decarboxylating)(NADP+): DelCs14_4578, DelCs14_5907.
- Pyruvate <=> Phosphoenolpyruvate. ATP + Pyruvate + H2O <=> AMP + Phosphoenolpyruvate + Orthophosphate (R00199, EC 2.7.9.2). Catalysed by pyruvate, water dikinase: DelCs14_1548.
- Phosphoenolpyruvate => Pyruvate. ATP + Pyruvate <=> ADP + Phosphoenolpyruvate (R00200, EC 2.7.1.40). Catalysed by pyruvate kinase: DelCs14_5596.
- Acetate <=> Acetyl-CoA. ATP + Acetate + CoA <=> ADP + Acetyl-CoA + Orthophosphate (R00229, EC 6.2.1.13). Catalysed by acetate---CoA ligase (ADP-forming): DelCs14_3998, DelCs14_5133.
- Acetate <=> Acetyl adenylate. ATP + Acetate <=> Diphosphate + Acetyl adenylate (R00316, EC 6.2.1.1). Catalysed by acetyl-CoA synthetase: DelCs14_4005, DelCs14_4879.
- Acetyl adenylate <=> Acetyl-CoA. Acetyl adenylate + CoA <=> AMP + Acetyl-CoA (R00236, EC 6.2.1.1). Catalysed by acetyl-CoA synthetase: DelCs14_4005, DelCs14_4879.
- Acetyl-CoA => Acetoacetyl-CoA. 2 Acetyl-CoA <=> CoA + Acetoacetyl-CoA (R00238, EC 2.3.1.9). Catalysed by acetyl-CoA C-acetyltransferase: DelCs14_0027, DelCs14_0195, DelCs14_0604, DelCs14_2207, DelCs14_3198, DelCs14_3717.
- Acetyl-CoA => (S)-Malate. (S)-Malate + CoA <=> Acetyl-CoA + H2O + Glyoxylate (R00472, EC 2.3.3.9). Catalysed by malate synthase: DelCs14_5866.
- Acetate <=> Acetyl-CoA. Succinyl-CoA + Acetate <=> Acetyl-CoA + Succinate (R10343, EC 2.8.3.18). Catalysed by succinyl-CoA:acetate CoA-transferase: DelCs14_0084.
- Acetyl-CoA => Malonyl-CoA. ATP + Acetyl-CoA + HCO3- <=> ADP + Orthophosphate + Malonyl-CoA (R00742, EC 6.4.1.2). Catalysed by acetyl-CoA carboxylase, biotin carboxylase subunit: DelCs14_0008, DelCs14_5036, DelCs14_5424; acetyl-CoA carboxylase carboxyl transferase subunit alpha: DelCs14_4151; acetyl-CoA carboxylase carboxyl transferase subunit beta: DelCs14_1370; acetyl-CoA carboxylase biotin carboxyl carrier protein: DelCs14_0007, DelCs14_5037; acetyl-CoA/propionyl-CoA/long-chain acyl-CoA carboxylase, biotin carboxylase, biotin carboxyl carrier protein: DelCs14_0874.
- Acetyl-CoA <=> Acetate. Acetyl-CoA + Propanoate <=> Acetate + Propanoyl-CoA (R00928, EC 2.8.3.1). Catalysed by propionate CoA-transferase: DelCs14_2524.
- Acetyl-CoA => alpha-Isopropylmalate. alpha-Isopropylmalate + CoA <=> Acetyl-CoA + 3-Methyl-2-oxobutanoic acid + H2O (R01213, EC 2.3.3.13). Catalysed by 2-isopropylmalate synthase: DelCs14_1320, DelCs14_1988, DelCs14_1989.
- Pyruvate <=> (R)-Lactate. (R)-Lactate + Quinone <=> Pyruvate + Hydroquinone (R11591, EC 1.1.5.12). Catalysed by D-lactate dehydrogenase (quinone): DelCs14_3422.
- (R)-Lactate => Pyruvate. (R)-Lactate + 2 Ferricytochrome c <=> Pyruvate + 2 Ferrocytochrome c + 2 H+ (R00197, EC 1.1.2.4). Catalysed by D-lactate dehydrogenase (cytochrome): DelCs14_0066.
- (R)-Lactate <=> Pyruvate. (R)-Lactate + NAD+ <=> Pyruvate + NADH + H+ (R00704, EC 1.1.1.28). Catalysed by D-lactate dehydrogenase (quinone): DelCs14_3422.
- Phosphoenolpyruvate => Pyruvate. Nucleoside triphosphate + Pyruvate <=> NDP + Phosphoenolpyruvate (R02320, EC 2.7.1.40). Catalysed by pyruvate kinase: DelCs14_5596.
- Oxaloacetate <=> Phosphoenolpyruvate. GTP + Oxaloacetate <=> GDP + Phosphoenolpyruvate + CO2 (R00431, EC 4.1.1.32). Catalysed by phosphoenolpyruvate carboxykinase (GTP): DelCs14_0116.
- Oxaloacetate <=> Phosphoenolpyruvate. ITP + Oxaloacetate <=> IDP + Phosphoenolpyruvate + CO2 (R00726, EC 4.1.1.32). Catalysed by phosphoenolpyruvate carboxykinase (GTP): DelCs14_0116.
- (S)-Malate <=> Fumarate. (S)-Malate <=> Fumarate + H2O (R01082, EC 4.2.1.2). Catalysed by fumarate hydratase, class I: DelCs14_4021; fumarate hydratase, class II: DelCs14_4020, DelCs14_5095.
- (S)-Lactate => Pyruvate. (S)-Lactate + 2 Ferricytochrome c <=> Pyruvate + 2 Ferrocytochrome c + 2 H+ (R00196, EC 1.1.2.3). Catalysed by L-lactate dehydrogenase (cytochrome): DelCs14_0802, DelCs14_1319, DelCs14_3423, DelCs14_5126, DelCs14_5746.
- Ethanol <=> Acetaldehyde. Ethanol + NADP+ <=> Acetaldehyde + NADPH + H+ (R00746, EC 1.1.1.2). Catalysed by alcohol dehydrogenase (NADP+): DelCs14_0761.
- Acetaldehyde <=> Acetate. Acetaldehyde + NAD+ + H2O <=> Acetate + NADH + H+ (R00710, EC 1.2.1.3). Catalysed by aldehyde dehydrogenase (NAD+): DelCs14_0339, DelCs14_1969.
- Acetaldehyde <=> Acetate. Acetaldehyde + NADP+ + H2O <=> Acetate + NADPH + H+ (R00711, EC 1.2.1.-). Catalysed by aldehyde dehydrogenase: DelCs14_0950, DelCs14_1755.
- Ethanol <=> Acetaldehyde. Ethanol + NAD+ <=> Acetaldehyde + NADH + H+ (R00754, EC 1.1.1.1). Catalysed by S-(hydroxymethyl)glutathione dehydrogenase / alcohol dehydrogenase: DelCs14_4242; alcohol dehydrogenase, propanol-preferring: DelCs14_3864.
- (R)-S-Lactoylglutathione => (R)-Lactate. (R)-S-Lactoylglutathione + H2O <=> Glutathione + (R)-Lactate (R01736, EC 3.1.2.6). Catalysed by hydroxyacylglutathione hydrolase: DelCs14_0345, DelCs14_1954.
- (R)-Lactaldehyde <=> Methylglyoxal. (R)-Lactaldehyde + NAD+ <=> Methylglyoxal + NADH + H+ (R02527, EC 1.1.1.79). Catalysed by glyoxylate/hydroxypyruvate reductase: DelCs14_0623, DelCs14_0958, DelCs14_5105.
- Methylglyoxal => Pyruvate. Methylglyoxal + NAD+ + H2O <=> Pyruvate + NADH + H+ (R00203, EC 1.2.1.22). Catalysed by lactaldehyde dehydrogenase / glycolaldehyde dehydrogenase: DelCs14_0299.
- (S)-Lactaldehyde => (S)-Lactate. (S)-Lactaldehyde + NAD+ + H2O <=> (S)-Lactate + NADH + H+ (R01446, EC 1.2.1.22). Catalysed by lactaldehyde dehydrogenase / glycolaldehyde dehydrogenase: DelCs14_0299.
- (R)-S-Lactoylglutathione <=> Methylglyoxal. (R)-S-Lactoylglutathione <=> Glutathione + Methylglyoxal (R02530, EC 4.4.1.5). Catalysed by lactoylglutathione lyase: DelCs14_2878, DelCs14_3045.

[Other genes on the map]
- DelCs14_2118: Glyoxylate reductase [K00090; EC 1.1.1.79, 1.1.1.81, 1.1.1.215]

[Compounds on the reference map, across all species]
Pyruvate; Acetyl-CoA; Acetate; Oxaloacetate; Succinate; Formate; Thiamin diphosphate; Phosphoenolpyruvate; Malonyl-CoA; Acetaldehyde; Fumarate; (S)-Malate; (S)-Lactate; Acetyl phosphate; (R)-Lactate; Acetoacetyl-CoA; (S)-Lactaldehyde; Ethanol; Methylglyoxal; (R)-Lactaldehyde; (R)-2-Hydroxybutane-1,2,4-tricarboxylate; (R)-2-Ethylmalate; alpha-Isopropylmalate; Acetylenedicarboxylate; (R)-S-Lactoylglutathione; 2-Hydroxyethylenedicarboxylate; 2-(alpha-Hydroxyethyl)thiamine diphosphate; Acetyl adenylate; 2-Propylmalate; Enzyme N6-(lipoyl)lysine; Enzyme N6-(dihydrolipoyl)lysine; [Dihydrolipoyllysine-residue acetyltransferase] S-acetyldihydrolipoyllysine

[Modules complete in this genome]
- Phosphate acetyltransferase-acetate kinase pathway, acetyl-CoA => acetate (M00579)
- CAM (Crassulacean acid metabolism), dark (M00168)
- Pyruvate oxidation, pyruvate => acetyl-CoA (M00307)

[Related pathways]
- Glycolysis / Gluconeogenesis; Citrate cycle (TCA cycle); Fatty acid biosynthesis; Alanine, aspartate and glutamate metabolism; Glycine, serine and threonine metabolism; Valine, leucine and isoleucine biosynthesis; Lysine biosynthesis; Glyoxylate and dicarboxylate metabolism; Propanoate metabolism; Butanoate metabolism; Nicotinate and nicotinamide metabolism
